Dorso-ventral axis formation - Suncus etruscus (white-toothed pygmy shrew)
KEGG pathway setr04320
Organism: Suncus etruscus (white-toothed pygmy shrew) (Eukaryotes > Animals > Mammals > Eulipotyphla)
The steps and any description are KEGG's general ones. This genome's genes are matched to them by orthology.
Class: Organismal Systems > Development and regeneration

Interactions and regulation (reference wiring, genes placed by orthology):
- Key: -> activation, -| inhibition, => induced expression, =| repressed expression, --- binding, -+- dissociation, ..> indirect effect, -/- lost interaction, ... state change.
- EGFR -> GRB2
- SOS2/SOS1 --- GRB2
- KRAS --- GRB2
- KRAS -> BRAF
- BRAF phosphorylates MAP2K1
- MAP2K1 phosphorylates MAPK3/MAPK1
- MAPK3/MAPK1 phosphorylates ETS1
- MAPK3/MAPK1 -| ETV6

Genes:
- SPIRE1 (126003707): spire [K02098]
- SPIRE2 (126028393): spire [K02098]
- PIWIL1 (126001065): piwi-like protein 1 [K02156]
- PIWIL2 (126003289): piwi-like protein 2 [K02156]
- PIWIL4 (126016448): piwi-like protein 4 [K02156]
- FMN2 (126032411): formin 2 [K02184]
- NOTCH1 (126009215): Notch 1 [K02599]
- CPEB4 (126012213): cytoplasmic polyadenylation element-binding protein [K02602]
- CPEB1 (126022372): cytoplasmic polyadenylation element-binding protein [K02602]
- 126026059: cytoplasmic polyadenylation element-binding protein [K02602]
- CPEB3 (126033825): cytoplasmic polyadenylation element-binding protein [K02602]
- ETS1 (126015652): protein C-ets-1 isoform X1 [K02678]
- SOS2 (125999018): son of sevenless homolog 2 [K03099]
- SOS1 (126023864): son of sevenless homolog 1 isoform X1 [K03099]
- ETV6 (126022446): LOW QUALITY PROTEIN: transcription factor ETV6 [K03211]
- EGFR (126013961): epidermal growth factor receptor [K04361; EC 2.7.10.1]
- GRB2 (126003551): growth factor receptor-bound protein 2 [K04364]
- BRAF (126010754): serine/threonine-protein kinase B-raf isoform X1 [K04365; EC 2.7.11.1]
- MAP2K1 (126021920): dual specificity mitogen-activated protein kinase kinase 1 [K04368; EC 2.7.12.2]
- MAPK3 (126029893): mitogen-activated protein kinase 3 [K04371; EC 2.7.11.24]
- MAPK1 (126033704): mitogen-activated protein kinase 1 [K04371; EC 2.7.11.24]
- KRAS (126022823): GTPase KRas isoform X1 [K07827]
- NOTCH2 (125997532): Notch 2 [K20994]
- NOTCH3 (126030236): Notch 3 [K20995]
- NOTCH4 (125995676): Notch 4 [K20996]
